One subsystem of EMBL GEMs Sneathiella glossodoripedis JCM 23214, a genome-scale metabolic model of Sneathiella glossodoripedis JCM 23214: 13 reactions and 17 genes.
The model file names no subsystems; reactions are grouped by the subsystem or pathway that their identifiers have in BiGG, VMH, KEGG or MetaCyc, so a group may be only a fragment of its pathway.

- L-Aspartate + ATP <-> 4-Phospho-L-aspartate + ADP in the cytosol. Aspartate kinase (EC 2.7.2.4), encoded by WP_025899599.1 or WP_025900036.1.
- L-Aspartate 4-semialdehyde + Nicotinamide adenine dinucleotide phosphate + Phosphate <-> 4-Phospho-L-aspartate + H+ + Nicotinamide adenine dinucleotide phosphate - reduced in the cytosol. Aspartate-semialdehyde dehydrogenase (EC 1.2.1.11), encoded by WP_025896921.1.
- L-Allo-threonine + Nicotinamide adenine dinucleotide phosphate <-> L-2-Amino-3-oxobutanoate + H+ + Nicotinamide adenine dinucleotide phosphate - reduced in the cytosol. L-allo-threonine dehydrogenase (EC 1.1.1.381), encoded by WP_025900134.1.
- L-Homoserine + Nicotinamide adenine dinucleotide phosphate <-> L-Aspartate 4-semialdehyde + H+ + Nicotinamide adenine dinucleotide phosphate - reduced in the cytosol. Homoserine dehydrogenase (NADPH) (EC 1.1.1.3), encoded by WP_025898518.1.
- L-Aspartate 4-semialdehyde + Pyruvate -> 2,3-Dihydrodipicolinate + H+ + 2 H2O in the cytosol. Dihydrodipicolinate synthase, encoded by WP_025897121.1 or WP_025898743.1.
- 2,3-Dihydrodipicolinate + H+ + Nicotinamide adenine dinucleotide phosphate - reduced -> Nicotinamide adenine dinucleotide phosphate + 2,3,4,5-Tetrahydrodipicolinate in the cytosol. Dihydrodipicolinate reductase (NADPH) (EC 1.3.1.26), encoded by WP_025897588.1.
- H2O + Succinyl-CoA + 2,3,4,5-Tetrahydrodipicolinate -> Coenzyme A + N-Succinyl-2-L-amino-6-oxoheptanedioate in the cytosol. Tetrahydrodipicolinate succinylase (EC 2.3.1.117), encoded by WP_025897821.1.
- 2-Oxoglutarate + N-Succinyl-LL-2,6-diaminoheptanedioate <-> L-Glutamate + N-Succinyl-2-L-amino-6-oxoheptanedioate in the cytosol. Succinyldiaminopimelate transaminase (EC 2.6.1.17), encoded by WP_025897267.1 or WP_025897712.1 or WP_025897816.1.
- ATP + L-Homoserine -> ADP + H+ + O-Phospho-L-homoserine in the cytosol. Homoserine kinase (EC 2.7.1.39), encoded by WP_025898166.1.
- H2O + O-Phospho-L-homoserine -> Phosphate + L-Threonine in the cytosol. Threonine synthase (EC 4.2.3.1), no gene assigned.
- H2O + N-Succinyl-LL-2,6-diaminoheptanedioate -> LL-2,6-Diaminoheptanedioate + Succinate in the cytosol. Succinyl-diaminopimelate desuccinylase (EC 3.5.1.18), encoded by WP_025897814.1 or WP_025897899.1.
- LL-2,6-Diaminoheptanedioate <-> Meso-2,6-Diaminoheptanedioate in the cytosol. Diaminopimelate epimerase (EC 5.1.1.7), encoded by WP_025896932.1.
- Meso-2,6-Diaminoheptanedioate + H+ -> CO2 + L-Lysine in the cytosol. Diaminopimelate decarboxylase (EC 4.1.1.20), encoded by WP_025897617.1.

Genes: WP_025896921.1, WP_025899599.1, WP_025900036.1, WP_025900134.1, WP_025897617.1, WP_025896932.1, WP_025897588.1, WP_025897121.1, WP_025898743.1, WP_025898518.1, WP_025898166.1, WP_025897814.1, WP_025897899.1, WP_025897267.1, WP_025897712.1, WP_025897816.1, WP_025897821.1

Subsystem: Threonine and Lysine Metabolism